A KEGG organism pathway
Organism: Ornithinimicrobium cryptoxanthini (Prokaryotes > Bacteria > Actinomycetota > Ornithinimicrobium)
Projected from a reference pathway through KEGG orthologs, so not all of it need apply to this organism.

Genes:
- rpoB (NF557_03545): DNA-directed RNA polymerase subunit beta [K03043; EC 2.7.7.6]
- NF557_03550: DNA-directed RNA polymerase subunit beta' [K03046; EC 2.7.7.6]
- NF557_03735: DNA-directed RNA polymerase subunit alpha [K03040; EC 2.7.7.6]
- rpoZ (NF557_09890): DNA-directed RNA polymerase subunit omega [K03060; EC 2.7.7.6]

Name of this pathway: RNA polymerase - Ornithinimicrobium cryptoxanthini
KEGG pathway ocp03020
Class: Genetic Information Processing > Transcription
